MapMan bin: Cellular respiration > oxidative phosphorylation > cytochrome c oxidase complex > accessory assembly components > component SURF1
Species: Chenopodium quinoa
Database: MapMan bin assignment (PLAZA 5.0)
Identifier: 2.4.5.2.8
Parent bin: Cellular respiration > oxidative phosphorylation > cytochrome c oxidase complex > accessory assembly components

Genes assigned to this bin (2):
- AUR62004935
- LOC110737100 (surfeit locus protein 1-like)
